Non-homologous end-joining - Drechmeria coniospora
KEGG pathway dcon03450
Organism: Drechmeria coniospora (Eukaryotes > Fungi > Ascomycetes > Sordariomycetes)
The steps and any description are KEGG's general ones. This genome's genes are matched to them by orthology.
Class: Genetic Information Processing > Replication and repair

Genes
* DCS_00743 (63713386): (RefSeq) ku70 protein [K10884]
* DCS_01295 (63713938): (RefSeq) Spen like and like SPOC protein [K10885]
* DCS_02251 (63714894): (RefSeq) artemis protein [K10887; EC 3.1.-.-]
* DCS_02663 (63715306): (RefSeq) hypothetical protein [K10777; EC 6.5.1.1]
* DCS_03176 (63715819): (RefSeq) DNA ligase I, ATP-dependent family protein [K10777; EC 6.5.1.1]
* DCS_04444 (63717087): (RefSeq) DNA repaire protein UVS6 [K10866; EC 3.6.-.-]
* DCS_08226 (63720869): (RefSeq) DNA repair protein rad32 [K10865]
* DCS_05627 (63718270): (RefSeq) DNA-directed DNA polymerase X [K10981; EC 2.7.7.7]
* DCS_04204 (63716847): (RefSeq) Flap endonuclease 1 [K04799; EC 3.1.-.-]
